Bacterial secretion system - Chitiniphilus purpureus
KEGG pathway chic03070
Organism: Chitiniphilus purpureus (Prokaryotes > Bacteria > Betaproteobacteria > Chitiniphilus)
Derived from the reference map by orthology, which does not show that the pathway is active here.
Class: Environmental Information Processing > Membrane transport

Gram-negative bacteria secrete a wide range of proteins whose functions include biogenesis of organelles, such as pilli and flagella, nutrient acquisition, virulence, and efflux of drugs and other toxins. Six distinct secretion systems have been shown to mediate protein export through the inner and outer membranes of Gram-negative bacteria. These pathways are highly conserved throughout the Gram-negative bacterial species. In Gram-positive bacteria, secreted proteins are commonly translocated across the single membrane by the Sec pathway or the two-arginine (Tat) pathway.

[Genes]
- N8I74_04185: TolC family outer membrane protein [K12340]
- N8I74_07455: HlyD family type I secretion periplasmic adaptor subunit [K11003]
- N8I74_11355: HlyD family type I secretion periplasmic adaptor subunit [K11003]
- N8I74_11330: type I secretion system permease/ATPase [K11004]
- N8I74_07255: secretin and TonB N-terminal domain-containing protein [K02453]
- gspD (N8I74_13960): type II secretion system secretin GspD [K02453]
- N8I74_18180: cohesin domain-containing protein [K02453]
- N8I74_07285: type II secretion system F family protein [K02455]
- gspF (N8I74_13690): type II secretion system inner membrane protein GspF [K02455]
- N8I74_18205: type II secretion system F family protein [K02455]
- N8I74_07245: prepilin-type N-terminal cleavage/methylation domain-containing protein [K02456]
- N8I74_07250: type II secretion system GspH family protein [K02456]
- gspG (N8I74_07290): type II secretion system major pseudopilin GspG [K02456]
- gspG (N8I74_13685): type II secretion system major pseudopilin GspG [K02456]
- N8I74_18170: type II secretion system GspH family protein [K02456]
- N8I74_18175: type II secretion system GspH family protein [K02456]
- gspI (N8I74_13675): type II secretion system minor pseudopilin GspI [K02458]
- N8I74_07280: GspE/PulE family protein [K02454; EC 7.4.2.8]
- gspE (N8I74_13955): type II secretion system ATPase GspE [K02454; EC 7.4.2.8]
- N8I74_18200: GspE/PulE family protein [K02454; EC 7.4.2.8]
- N8I74_18350: GspE/PulE family protein [K02454; EC 7.4.2.8]
- secD (N8I74_07090): protein translocase subunit SecD [K03072]
- secF (N8I74_07095): protein translocase subunit SecF [K03074]
- secE (N8I74_05865): preprotein translocase subunit SecE [K03073]
- secG (N8I74_16020): preprotein translocase subunit SecG [K03075]
- secY (N8I74_06030): preprotein translocase subunit SecY [K03076]
- yajC (N8I74_07085): preprotein translocase subunit YajC [K03210]
- yidC (N8I74_19315): membrane protein insertase YidC [K03217]
- secA (N8I74_02875): preprotein translocase subunit SecA [K03070; EC 7.4.2.8]
- ftsY (N8I74_03090): signal recognition particle-docking protein FtsY [K03110]
- secB (N8I74_17095): protein-export chaperone SecB [K03071]
- ffh (N8I74_06125): signal recognition particle protein [K03106; EC 3.6.5.4]
- tatA (N8I74_18100): Sec-independent protein translocase subunit TatA [K03116]
- tatC (N8I74_18090): twin-arginine translocase subunit TatC [K03118]
- vgrG (N8I74_10140): type VI secretion system tip protein VgrG [K11904]
- N8I74_07340: type VI secretion system tube protein Hcp [K11903]
- N8I74_14740: type VI secretion system tube protein Hcp [K11903]
- icmH (N8I74_14780): type IVB secretion system protein IcmH/DotU [K11892]
- tssH (N8I74_14720): type VI secretion system ATPase TssH [K11907]

[Compounds on the reference map, across all species]
ATP
